LRP11
Organism: Gallus gallus

Ligands in cell-cell communication lists:
TF: listed by ConnectomeDB2025; inferred from the human pair; PMID 1464627